Organism: Roseobacter denitrificans OCh 114. Proteins placed by automatic annotation (unreviewed entries).

Sub-pathway: lipid IV(A) from (3R)-3-hydroxytetradecanoyl-[acyl-carrier-protein] and UDP-N-acetyl-alpha-D-glucosamine
Step 1 of 6: acyl-[acyl-carrier-protein]--UDP-N-acetylglucosamine O-acyltransferase (EC 2.3.1.129). Genes: lpxA (RD1_2596, Q166E6)
  a (3R)-hydroxyacyl-[ACP] + UDP-N-acetyl-alpha-D-glucosamine = a UDP-3-O-[(3R)-3-hydroxyacyl]-N-acetyl-alpha-D-glucosamine + holo-[ACP] [RHEA:67812]
Step 2 of 6: UDP-3-O-acyl-N-acetylglucosamine deacetylase (EC 3.5.1.108). Genes: lpxC (RD1_3346, Q163J8)
  a UDP-3-O-[(3R)-3-hydroxyacyl]-N-acetyl-alpha-D-glucosamine + H2O = a UDP-3-O-[(3R)-3-hydroxyacyl]-alpha-D-glucosamine + acetate [RHEA:67816]

Pathway: lipid IV(A) biosynthesis (glycolipid biosynthesis) in Roseobacter denitrificans OCh 114.
